Organism: Phyllostachys edulis
Source: MapMan bin assignment (PLAZA 5.0)

Subgroup 1 (12):
PH02Gene01317, PH02Gene02544, PH02Gene10780, PH02Gene19189, PH02Gene19190, PH02Gene24598, PH02Gene29315, PH02Gene30171, PH02Gene31393, PH02Gene38335, PH02Gene38888, PH02Gene44022

Subgroup 2 (7):
PH02Gene03431, PH02Gene04665, PH02Gene06068, PH02Gene12653, PH02Gene17539, PH02Gene19549, PH02Gene41138

MapMan bin: Cell cycle organisation > cell cycle control > cyclin-dependent regulation > cyclin-dependent protein kinase inhibitor activities
Identifier: 13.1.1.3
Parent bin: Cell cycle organisation > cell cycle control > cyclin-dependent regulation
Child terms with annotated genes: Cell cycle organisation > cell cycle control > cyclin-dependent regulation > cyclin-dependent protein kinase inhibitor activities > inhibitor (KRP/ICK) (12); Cell cycle organisation > cell cycle control > cyclin-dependent regulation > cyclin-dependent protein kinase inhibitor activities > inhibitor (SIM) (7)
